FMN biosynthesis in Alternaria burnsii

Class: Cofactor biosynthesis. Proteins placed by automatic annotation (unreviewed entries).

Sub-pathway: FMN from riboflavin (ATP route)
Step 1 of 1: riboflavin kinase (EC 2.7.1.26). Genes: GT037_008348 (A0A8H7EBL6)
  riboflavin + ATP = FMN + ADP + H(+) [RHEA:14357]
